Organism: Coprothermobacter proteolyticus DSM 5265. Proteins placed by automatic annotation (unreviewed entries).

Sub-pathway: AMP from IMP
Step 1 of 2: adenylosuccinate synthase (EC 6.3.4.4). Genes: purA (COPRO5265_0655, B5Y8A7)
  IMP + L-aspartate + GTP = N(6)-(1,2-dicarboxyethyl)-AMP + GDP + phosphate + 2 H(+) [RHEA:15753]
Step 2 of 2: adenylosuccinate lyase (EC 4.3.2.2). Genes: purB (COPRO5265_0872, B5Y8W3)
  (2S)-2-[5-amino-1-(5-phospho-beta-D-ribosyl)imidazole-4-carboxamido]succinate = 5-amino-1-(5-phospho-beta-D-ribosyl)imidazole-4-carboxamide + fumarate [RHEA:23920]
  N(6)-(1,2-dicarboxyethyl)-AMP = fumarate + AMP [RHEA:16853]

Pathway: AMP biosynthesis via de novo pathway (purine metabolism) in Coprothermobacter proteolyticus DSM 5265.
